Mitochondrial pyruvate metabolism

Organism: Quercus lobata
Source: Plant Reactome R-QLO-1119351; GO: pyruvate catabolic process (GO:0042867)

Inferred computationally, by protein orthology, from the curated rice pathway; names of forms and residue numbers follow that pathway's proteins.

Parent pathway: Generation of precursor metabolites and energy

Steps:

1. pyruvate + CoA-SH + NAD+ => acetyl-CoA + CO2 + NADH + H+
PYR + CoA-SH + NAD+ => Ac-CoA + CO2 + NADH + H+
Location: mitochondrial matrix
Catalysed by: PDH complex, obsolete pyruvate dehydrogenase activity
Where:
  PYR = pyruvate
  CoA-SH = coenzyme A(4-)
  Ac-CoA = acetyl-CoA(4-)
  PDH complex = complex of 12 LPD E3:FAD complex, 20 PDH E1 heterotetramer, 20 PDH E2 trimer
  LPD E3:FAD complex = complex of FAD, LPDE3-1 (LOC_OS01G22520.1) (MTLPD1)
  PDH E1 heterotetramer = complex of 2 Ghost homologue of PDHE1A, 2 Ghost homologue of PDHE1B, 2 FAD
  PDH E2 trimer = complex of 3 Ghost homologue of PDHE2
Leads on, in another pathway, to: oxaloacetate + acetyl-CoA + H2O => citrate + CoA-SH (in TCA cycle (plant))

Genes (1): MTLPD1